Histidine metabolism in Methylocystis sp. (strain SC2)
Subsystem of Path2Models BMID000000142642, a genome-scale metabolic model of Methylocystis sp. (strain SC2). It holds 10 reactions and 12 genes.
The model assigns no subsystems; reactions are grouped by the KEGG pathway of their KEGG reaction, so a group may be only a fragment of its pathway. Arrows are two-way because the pipeline did not curate directions.

- H2O + N(tele)-methylhistaminium + dioxygen ⇌ NH4(+) + hydrogen peroxide + 1-methylimidazole-4-acetaldehyde in the intracellular. N-Methylhistamine:oxygen oxidoreductase (deaminating) (copper-containing) (EC 1.4.3.4), encoded by BN69_2636. KEGG R04674.
- ATP + 5-phosphoribosyl diphosphate ⇌ diphosphate(3-) + 1-(5-phospho-D-ribosyl)-ATP in the intracellular. 1-(5-phospho-D-ribosyl)-ATP:diphosphate phospho-alpha-D-ribosyl-transferase (EC 2.4.2.17), encoded by BN69_0719 or BN69_0720. KEGG R01071.
- H(+) + diphosphate(3-) + 1-(5-phosphoribosyl)-5'-AMP ⇌ 1-(5-phospho-D-ribosyl)-ATP + H2O in the intracellular. Phosphoribosyl-ATP pyrophosphohydrolase (EC 3.6.1.31), encoded by BN69_0825. KEGG R04035.
- 3-(imidazol-4-yl)-2-oxopropyl phosphate(2-) + L-glutamate ⇌ L-histidinol phosphate(1-) + 2-oxoglutarate in the intracellular. 5-Amino-2-oxopentanoate:2-oxoglutarate aminotransferase (EC 2.6.1.9), encoded by BN69_0657. KEGG R03243.
- 3-(imidazol-4-yl)-2-oxopropyl phosphate(2-) + H2O ⇌ D-erythro-1-(imidazol-4-yl)glycerol 3-phosphate(2-) in the intracellular. D-erythro-1-(Imidazol-4-yl)glycerol 3-phosphate hydro-lyase (EC 4.2.1.19), encoded by BN69_0830. KEGG R03457.
- H(+) + D-erythro-1-(imidazol-4-yl)glycerol 3-phosphate(2-) + 5-amino-1-(5-phospho-D-ribosyl)imidazole-4-carboxamide(2-) + L-glutamate ⇌ 5-[(5-phospho-1-deoxy-D-ribulos-1-ylimino)methylamino]-1-(5-phospho-D-ribosyl)imidazole-4-carboxamide + L-glutamine zwitterion in the intracellular. R04558 (EC 2.4.2.-, 4.1.3.-), encoded by BN69_0826 or BN69_0828. KEGG R04558.
- 1-(5-phospho-D-ribosyl)-5-[(5-phospho-D-ribosylamino)methylideneamino]imidazole-4-carboxamide(4-) ⇌ 5-[(5-phospho-1-deoxy-D-ribulos-1-ylimino)methylamino]-1-(5-phospho-D-ribosyl)imidazole-4-carboxamide in the intracellular. N-(5'-Phospho-D-ribosylformimino)-5-amino-1- (5''-phospho-D-ribosyl)-4-imidazolecarboxamide ketol-isomerase (EC 5.3.1.16), encoded by BN69_0827 or BN69_1358. KEGG R04640.
- 1-(5-phospho-D-ribosyl)-5-[(5-phospho-D-ribosylamino)methylideneamino]imidazole-4-carboxamide(4-) ⇌ 1-(5-phosphoribosyl)-5'-AMP + H2O in the intracellular. 1-(5-phospho-D-ribosyl)-AMP 1,6-hydrolase (EC 3.5.4.19), encoded by BN69_0863. KEGG R04037.
- H2O + L-histidinal + NAD(+) ⇌ 2 H(+) + NADH(2-) + L-histidine zwitterion in the intracellular. L-histidinal:NAD+ oxidoreductase (EC 1.1.1.23), encoded by BN69_3463. KEGG R01163.
- H(+) + NADH(2-) + L-histidinal ⇌ L-histidinol(1+) + NAD(+) in the intracellular. L-Histidinol:NAD+ oxidoreductase (EC 1.1.1.23), encoded by BN69_3463. KEGG R03012.

Genes: BN69_2636, BN69_0719, BN69_0720, BN69_3463, BN69_0657, BN69_0830, BN69_0827, BN69_1358, BN69_0863, BN69_0825, BN69_0826, BN69_0828